Carbohydrate metabolism > fermentation > acetic acid biosynthesis > aldehyde dehydrogenase (ALDH2B)
Digitaria exilis, MapMan bin assignment (PLAZA 5.0)

Identifier: 3.11.1.3
Parent bin: Carbohydrate metabolism > fermentation > acetic acid biosynthesis

Genes assigned to this bin (3):
- Dexi1B01G0025110
- Dexi4A01G0011050
- Dexi4B01G0011330
